Organism: Sphingopyxis alaskensis RB2256. Proteins placed by automatic annotation (unreviewed entries).

Sub-pathway: protoheme from protoporphyrin-IX
Step 1 of 1: protoporphyrin ferrochelatase (EC 4.98.1.1); coproporphyrin ferrochelatase (EC 4.99.1.9). Genes: hemH (Sala_2253, Q1GQW0)
  heme b + 2 H(+) = protoporphyrin IX + Fe(2+) [RHEA:22584]
  Fe-coproporphyrin III + 2 H(+) = coproporphyrin III + Fe(2+) [RHEA:49572]

Pathway: protoheme biosynthesis (porphyrin-containing compound metabolism) in Sphingopyxis alaskensis RB2256.
